# Coenzyme metabolism > chlorophyll metabolism > chlorophyll homeostasis

Organism: Utricularia gibba
Source: MapMan bin assignment (PLAZA 5.0)

Coenzyme metabolism > chlorophyll metabolism > chlorophyll homeostasis > regulatory factor (BCM) (3):
- unitig_52.g17209
- unitig_699.g19781
- unitig_744.g24311

Identifier: 7.13.3
Parent bin: Coenzyme metabolism > chlorophyll metabolism
Child terms with annotated genes: Coenzyme metabolism > chlorophyll metabolism > chlorophyll homeostasis > regulatory factor (BCM) (3)
